343874.12 (emmamglass/ProbioticsAndWomensHealth): Lipoic acid metabolism
Organism: Empedobacter falsenii
3 reactions and 3 genes.
The model file names no subsystems; reactions are grouped by the subsystem or pathway that their identifiers have in BiGG, VMH, KEGG or MetaCyc, so a group may be only a fragment of its pathway.
The model names genes by KEGG entries, such as pgn:PGN_1131. These are probably homologs, not this organism's own genes.

1. octanoyl-[acp]:protein N6-octanoyltransferase, EC 2.3.1.181
   Apoprotein + Octanoyl-ACP ⇌ Protein N6-(octanoyl)lysine + ACP + H+  (cytosol)
   Genes: pgn:PGN_1131 or efal:FH779_07695

2. ATP:lipoate adenylyltransferase, EC 2.7.7.63
   (R)-Lipoic acid + ATP → PPi + Lipoyl-AMP  (cytosol)
   Genes: efal:FH779_09645

3. rxn07585, EC 2.7.7.63
   Lipoyl-AMP + Apoprotein ⇌ Protein N6-(lipoyl)lysine + AMP + 2 H+  (cytosol)
   Genes: efal:FH779_09645

Genes: pgn:PGN_1131, efal:FH779_07695, efal:FH779_09645